Chromatin organisation > DNA methylation > RNA-directed DNA methylation (RdDM) pathway > stabilization factor (SGS3)
Asparagus officinalis, MapMan bin assignment (PLAZA 5.0)

Identifier: 12.5.1.3
Parent bin: Chromatin organisation > DNA methylation > RNA-directed DNA methylation (RdDM) pathway

Genes assigned to this bin (2):
- evm.TU.AsparagusV1_08.660.V1.1
- evm.TU.AsparagusV1_02.595.V1.1
